Cyanoamino acid metabolism - Clostridium sp. AWRP
KEGG pathway clos00460
Organism: Clostridium sp. AWRP (Prokaryotes > Bacteria > Clostridia > Clostridium)
Derived from the reference map by orthology, which does not show that the pathway is active here.
Class: Metabolism > Metabolism of other amino acids

## Reactions
  Hydrogen cyanide => Ammonia. Hydrogen cyanide + 2 H2O <=> Ammonia + Formate (R00152, EC 3.5.5.-). Catalysed by cyanide dihydratase: DMR38_01555.
  3-Cyano-L-alanine => gamma-Glutamyl-beta-cyanoalanine. 3-Cyano-L-alanine + L-Glutamate <=> gamma-Glutamyl-beta-cyanoalanine + H2O (R03970, EC 2.3.2.2). Catalysed by gamma-glutamyltranspeptidase / glutathione hydrolase: ggt (DMR38_09745).
  3-Aminopropiononitrile => gamma-Glutamyl-beta-aminopropiononitrile. 3-Aminopropiononitrile + L-Glutamate <=> gamma-Glutamyl-beta-aminopropiononitrile + H2O (R03971, EC 2.3.2.2). Catalysed by gamma-glutamyltranspeptidase / glutathione hydrolase: ggt.
  Glycine <=> L-Serine. 5,10-Methylenetetrahydrofolate + Glycine + H2O <=> Tetrahydrofolate + L-Serine (R00945, EC 2.1.2.1). Catalysed by glycine hydroxymethyltransferase: DMR38_05785.
